# Solute transport > carrier-mediated transport > ZIP family > metal cation transporter (ZIP13)

Organism: Davidia involucrata
Source: MapMan bin assignment (PLAZA 5.0)

Genes assigned to this bin (2):
- Dinv21399
- Dinv16944

Identifier: 24.2.11.2
Parent bin: Solute transport > carrier-mediated transport > ZIP family
